ecModel_batch_curated (Yeast-Species-GEMs, ec_Tetrapisispora_phaffii_GEM): Biosynthesis of secondary metabolites (part 3 of 7)
Organism: Tetrapisispora phaffii
1084 reactions and 269 genes.

reaction | equation | compartment | EC | gene rule | PMID
GTP cyclohydrolase II | GTP + 3 H2O -> 2,5-diamino-4-hydroxy-6-(5-phosphoribosylamino)pyrimidine + diphosphate + formate + 2 H+ | cytoplasm | 3.5.4.25 | G8C0J8_TETPH | -
L-allo-threonine aldolase | L-allothreonine -> acetaldehyde + L-glycine | cytoplasm | 4.1.2.48 | G8BUN5_TETPH | -
methylisocitrate lyase | (2S,3R)-3-hydroxybutane-1,2,3-tricarboxylic acid -> pyruvate + succinate | mitochondrion | 4.1.3.30 | G8BWW6_TETPH | -
2-aceto-2-hydroxybutanoate synthase (arm) | 2-oxobutanoate + H+ + pyruvate -> pmet_r_0016 | mitochondrion | - | (G8C1L5_TETPH and G8BW51_TETPH) or (G8C1L5_TETPH and G8BW51_TETPH) or G8BW51_TETPH or G8BW51_TETPH | -
2-aceto-2-hydroxybutanoate synthase (No1) | pmet_r_0016 [mitochondrion] + 1.7253e-05 prot_G8BW51 [cytoplasm] + 1.7253e-05 prot_G8C1L5 [cytoplasm] -> (S)-2-acetyl-2-hydroxybutanoate [mitochondrion] + carbon dioxide [mitochondrion] | several | - | G8C1L5_TETPH and G8BW51_TETPH | -
ketol-acid reductoisomerase (2-aceto-2-hydroxybutanoate) (No1) | (S)-2-acetyl-2-hydroxybutanoate [mitochondrion] + H+ [mitochondrion] + NADPH [mitochondrion] + 0.00039683 prot_G8BYE9 [cytoplasm] -> (2R,3R)-2,3-dihydroxy-3-methylpentanoate [mitochondrion] + NADP(+) [mitochondrion] | several | - | G8BYE9_TETPH | -
dihydroxy-acid dehydratase (2,3-dihydroxy-3-methylpentanoate) | (2R,3R)-2,3-dihydroxy-3-methylpentanoate -> (S)-3-methyl-2-oxopentanoate + H2O | mitochondrion | 4.2.1.9 | G8BNS9_TETPH | -
2-aceto-2-hydroxybutanoate synthase (No2) | pmet_r_0016 [mitochondrion] + 1.7253e-05 prot_G8BW51 [cytoplasm] -> (S)-2-acetyl-2-hydroxybutanoate [mitochondrion] + carbon dioxide [mitochondrion] | several | - | G8C1L5_TETPH and G8BW51_TETPH | -
acetolactate synthase (arm) | H+ + 2 pyruvate -> pmet_r_0097 | mitochondrion | - | (G8C1L5_TETPH and G8BW51_TETPH) or (G8C1L5_TETPH and G8BW51_TETPH) or G8BW51_TETPH or G8BW51_TETPH | -
acetolactate synthase (No1) | 3.4507e-05 prot_G8BW51 [cytoplasm] + 3.4507e-05 prot_G8C1L5 [cytoplasm] + pmet_r_0097 [mitochondrion] -> 2-acetyllactic acid [mitochondrion] + carbon dioxide [mitochondrion] | several | - | G8C1L5_TETPH and G8BW51_TETPH | -
acetohydroxy acid isomeroreductase (No1) | 2-acetyllactic acid [mitochondrion] + H+ [mitochondrion] + NADPH [mitochondrion] + 0.00039683 prot_G8BYE9 [cytoplasm] -> (R)-2,3-dihydroxy-3-methylbutanoate [mitochondrion] + NADP(+) [mitochondrion] | several | - | G8BYE9_TETPH | -
dihydroxy-acid dehydratase (2,3-dihydroxy-3-methylbutanoate) | (R)-2,3-dihydroxy-3-methylbutanoate -> 3-methyl-2-oxobutanoate + H2O | mitochondrion | 4.2.1.9 | G8BNS9_TETPH | -
acetolactate synthase (No2) | 3.4507e-05 prot_G8BW51 [cytoplasm] + pmet_r_0097 [mitochondrion] -> 2-acetyllactic acid [mitochondrion] + carbon dioxide [mitochondrion] | several | - | G8C1L5_TETPH and G8BW51_TETPH | -
pyruvate dehydrogenase (No1) | coenzyme A [mitochondrion] + NAD [mitochondrion] + pyruvate [mitochondrion] + 3.9739e-06 prot_G8BS75 [cytoplasm] + 3.9739e-06 prot_G8BMZ4 [cytoplasm] + 3.9739e-06 prot_G8BNS1 [cytoplasm] + 3.9739e-06 prot_G8BPK6 [cytoplasm] + 3.9739e-06 prot_G8BV44 [cytoplasm] -> acetyl-CoA [mitochondrion] + carbon dioxide [mitochondrion] + NADH [mitochondrion] | several | - | G8BPK6_TETPH and G8BMZ4_TETPH and G8BS75_TETPH and G8BNS1_TETPH and G8BV44_TETPH | -
O-acetylhomoserine (thiol)-lyase | methanethiol + O-acetyl-L-homoserine -> acetate + H+ + L-methionine | cytoplasm | 2.5.1.47, 2.5.1.49 | G8BUU7_TETPH | -
methionine adenosyltransferase (No1) | ATP + H2O + L-methionine + 7.21501e-10 prot_G8BQ57 -> diphosphate + phosphate + S-adenosyl-L-methionine | cytoplasm | - | G8BQ57_TETPH | -
homocysteine S-methyltransferase | L-homocysteine + S-adenosyl-L-methionine -> H+ + L-methionine + S-adenosyl-L-homocysteine | cytoplasm | 2.1.1.10 | G8BWD7_TETPH or G8BXA5_TETPH | -
uroporphyrinogen methyltransferase | 2 S-adenosyl-L-methionine + uroporphyrinogen III -> H+ + precorrin-2 + 2 S-adenosyl-L-homocysteine | cytoplasm | 2.1.1.107 | G8BQZ9_TETPH | -
sirohydrochlorin dehydrogenase | NAD + precorrin-2 -> H+ + NADH + sirohydrochlorin | cytoplasm | 1.3.1.76, 4.99.1.4 | G8BUH8_TETPH | -
sirohydrochlorin ferrochetalase | iron(2+) + sirohydrochlorin -> 3 H+ + siroheme | cytoplasm | 1.3.1.76, 4.99.1.4 | G8BUH8_TETPH | -
S-adenosyl-methionine delta-24-sterol-c-methyltransferase (No1) | S-adenosyl-L-methionine + zymosterol + 0.025253 prot_G8BSQ1 -> fecosterol + H+ + S-adenosyl-L-homocysteine | cytoplasm | - | G8BSQ1_TETPH | -
O-acetylhomoserine (thiol)-lyase | hydrogen sulfide + O-acetyl-L-homoserine -> acetate + H+ + L-homocysteine | cytoplasm | 2.5.1.47, 2.5.1.49 | G8BUU7_TETPH | -
5-methyltetrahydropteroyltriglutamate-homocysteine S-methyltransferase | 5-methyltetrahydropteroyltri-L-glutamic acid + L-homocysteine -> L-methionine + tetrahydropteroyltri-L-glutamic acid | cytoplasm | 2.1.1.14 | G8BTG4_TETPH | -
methionine synthase | 5-methyltetrahydrofolate + L-homocysteine -> H+ + L-methionine + THF | cytoplasm | 2.1.1.14 | G8BTG4_TETPH | -
squalene epoxidase (NAD) | H+ + NADH + oxygen + squalene -> (S)-2,3-epoxysqualene + H2O + NAD | endoplasmic reticulum | 1.14.14.17 | G8BU28_TETPH | -
squalene epoxidase (NADP) | H+ + NADPH + oxygen + squalene -> (S)-2,3-epoxysqualene + H2O + NADP(+) | endoplasmic reticulum | 1.14.14.17 | G8BU28_TETPH | -
trans-pentaprenyltranstransferase | isopentenyl diphosphate + pentaprenyl diphosphate -> diphosphate + hexaprenyl diphosphate | mitochondrion | 2.5.1.- | G8BNP1_TETPH | -
hydroxybenzoate octaprenyltransferase (No1) | 4-hydroxybenzoate [mitochondrion] + hexaprenyl diphosphate [mitochondrion] + 8.4175e-05 prot_G8C0Q8 [cytoplasm] -> 3-hexaprenyl-4-hydroxybenzoic acid [mitochondrion] + diphosphate [mitochondrion] | several | - | G8C0Q8_TETPH | -
peroxisomal acyl-CoA thioesterase (16:1) | H2O + palmitoleoyl-CoA(4-) -> coenzyme A + H+ + palmitoleate | peroxisome | 3.1.2.2 | G8BNT2_TETPH | -
peroxisomal acyl-CoA thioesterase (18:1) | H2O + oleoyl-CoA -> coenzyme A + H+ + oleate | peroxisome | 3.1.2.2 | G8BNT2_TETPH | -
acyl-CoA oxidase (palmitoleoyl-CoA) | oxygen + palmitoleoyl-CoA(4-) -> hydrogen peroxide + trans-2,cis-9-hexadecadienoyl-CoA | peroxisome | 1.3.3.6 | G8BP25_TETPH | -
acyl-CoA oxidase (oleoyl-CoA) | oleoyl-CoA + oxygen -> hydrogen peroxide + trans-2,cis-9-octadecadienoyl-CoA | peroxisome | 1.3.3.6 | G8BP25_TETPH | -
acetyl-CoA C-acyltransferase (acetyl-CoA) | coenzyme A + acetoacetyl-CoA -> 2 acetyl-CoA | peroxisome | 2.3.1.16 | G8BT80_TETPH | -
acetyl-CoA C-acyltransferase (butanoyl-CoA) | coenzyme A + 3-oxohexanoyl-CoA -> acetyl-CoA + butanoyl-CoA | peroxisome | 2.3.1.16 | G8BT80_TETPH | -
peroxisomal acyl-CoA thioesterase (4:0) | H2O + butanoyl-CoA -> coenzyme A + H+ + butyrate | peroxisome | 3.1.2.2 | G8BNT2_TETPH | -
acyl-CoA oxidase (butanoyl-CoA) | oxygen + butanoyl-CoA -> hydrogen peroxide + but-2-enoyl-CoA | peroxisome | 1.3.3.6 | G8BP25_TETPH | -
acetyl-CoA C-acyltransferase (hexanoyl-CoA) | coenzyme A + 3-oxooctanoyl-CoA -> acetyl-CoA + hexanoyl-CoA | peroxisome | 2.3.1.16 | G8BT80_TETPH | -
peroxisomal acyl-CoA thioesterase (6:0) | H2O + hexanoyl-CoA -> coenzyme A + H+ + hexanoate | peroxisome | 3.1.2.2 | G8BNT2_TETPH | -
acyl-CoA oxidase (hexanoyl-CoA) | oxygen + hexanoyl-CoA -> hydrogen peroxide + trans-hex-2-enoyl-CoA | peroxisome | 1.3.3.6 | G8BP25_TETPH | -
acetyl-CoA C-acyltransferase (stearoyl-CoA) | coenzyme A + 3-oxoicosanoyl-CoA -> acetyl-CoA + stearoyl-CoA | peroxisome | 2.3.1.16 | G8BT80_TETPH | -
acyl-CoA oxidase (octadecanoyl-CoA) | oxygen + stearoyl-CoA -> hydrogen peroxide + trans-octadec-2-enoyl-CoA | peroxisome | 1.3.3.6 | G8BP25_TETPH | -
peroxisomal acyl-CoA thioesterase | H2O + stearoyl-CoA -> coenzyme A + H+ + stearate | peroxisome | 3.1.2.2 | G8BNT2_TETPH | -
acetyl-CoA C-acyltransferase (icosanoyl-CoA) | coenzyme A + 3-oxodocosanoyl-CoA -> acetyl-CoA + icosanoyl-CoA | peroxisome | 2.3.1.16 | G8BT80_TETPH | -
acyl-CoA oxidase (icosanoyl-CoA) | oxygen + icosanoyl-CoA -> hydrogen peroxide + trans-icos-2-enoyl-CoA | peroxisome | 1.3.3.6 | G8BP25_TETPH | -
acetyl-CoA C-acyltransferase (docosanoyl-CoA) | coenzyme A + 3-oxotetracosanoyl-CoA -> acetyl-CoA + docosanoyl-CoA | peroxisome | 2.3.1.16 | G8BT80_TETPH | -
acyl-CoA oxidase (docosanoyl-CoA) | oxygen + docosanoyl-CoA -> hydrogen peroxide + trans-docos-2-enoyl-CoA | peroxisome | 1.3.3.6 | G8BP25_TETPH | -
acetyl-CoA C-acyltransferase (cis-tetradec-7-enoyl-CoA) | coenzyme A + 3-oxo-cis-hexadec-9-enoyl-CoA -> acetyl-CoA + cis-tetradec-7-enoyl-CoA | peroxisome | 2.3.1.16 | G8BT80_TETPH | -
acyl-CoA oxidase (cis-tetradec-7-enoyl-CoA) | oxygen + cis-tetradec-7-enoyl-CoA -> hydrogen peroxide + trans-2,cis-7-tetradecadienoyl-CoA | peroxisome | 1.3.3.6 | G8BP25_TETPH | -
acetyl-CoA C-acyltransferase (cis-dodec-5-enoyl-CoA) | coenzyme A + 3-oxo-cis-tetradec-7-enoyl-CoA -> acetyl-CoA + cis-dodec-5-enoyl-CoA | peroxisome | 2.3.1.16 | G8BT80_TETPH | -
acyl-CoA oxidase (cis-dodec-5-enoyl-CoA) | oxygen + cis-dodec-5-enoyl-CoA -> hydrogen peroxide + trans-2,cis-5-dodecadienoyl-CoA | peroxisome | 1.3.3.6 | G8BP25_TETPH | -
acetyl-CoA C-acyltransferase (cis-dec-3-enoyl-CoA) | coenzyme A + 3-oxo-cis-dodec-5-enoyl-CoA -> acetyl-CoA + cis-dec-3-enoyl-CoA | peroxisome | 2.3.1.16 | G8BT80_TETPH | -
acetyl-CoA C-acyltransferase (cis-hexadec-7-enoyl-CoA) | coenzyme A + 3-oxo-cis-octadec-9-enoyl-CoA -> acetyl-CoA + cis-hexadec-7-enoyl-CoA | peroxisome | 2.3.1.16 | G8BT80_TETPH | -
acyl-CoA oxidase (cis-hexadec-7-enoyl-CoA) | oxygen + cis-hexadec-7-enoyl-CoA -> hydrogen peroxide + trans-2,cis-7-hexadecadienoyl-CoA | peroxisome | 1.3.3.6 | G8BP25_TETPH | -
acetyl-CoA C-acyltransferase (cis-tetradec-5-enoyl-CoA) | coenzyme A + 3-oxo-cis-hexadec-7-enoyl-CoA -> acetyl-CoA + cis-tetradec-5-enoyl-CoA | peroxisome | 2.3.1.16 | G8BT80_TETPH | -
acyl-CoA oxidase (cis-tetradec-5-enoyl-CoA) | oxygen + cis-tetradec-5-enoyl-CoA -> hydrogen peroxide + trans-2,cis-5-tetradecadienoyl-CoA | peroxisome | 1.3.3.6 | G8BP25_TETPH | -
acetyl-CoA C-acyltransferase (cis-dodec-3-enoyl-CoA) | coenzyme A + 3-oxo-cis-tetradec-5-enoyl-CoA -> acetyl-CoA + cis-dodec-3-enoyl-CoA | peroxisome | 2.3.1.16 | G8BT80_TETPH | -
glycerol-3-phosphate acyltransferase (16:1), ER membrane | palmitoleoyl-CoA(4-) + glycerol 3-phosphate -> coenzyme A + 1-acyl-sn-glycerol 3-phosphate (16:1) | endoplasmic reticulum membrane | 2.3.1.15, 2.3.1.42 | G8BZH3_TETPH or G8BYK6_TETPH | -
1-acyl-sn-glycerol-3-phosphate acyltransferase (1-16:1, 2-16:1), ER membrane | palmitoleoyl-CoA(4-) + 1-acyl-sn-glycerol 3-phosphate (16:1) -> coenzyme A + phosphatidate (1-16:1, 2-16:1) | endoplasmic reticulum membrane | 2.3.1.23, 2.3.1.51 | G8BUF4_TETPH | -
PA phosphatase (1-16:1, 2-16:1), ER membrane | H2O + phosphatidate (1-16:1, 2-16:1) -> phosphate + diglyceride (1-16:1, 2-16:1) | endoplasmic reticulum membrane | 3.1.3.4 | G8BQK7_TETPH | -
DAG kinase (1-16:1, 2-16:1), ER membrane | diglyceride (1-16:1, 2-16:1) + CTP -> H+ + phosphatidate (1-16:1, 2-16:1) + CDP | endoplasmic reticulum membrane | 2.7.1.174 | G8BVM4_TETPH | -
CDP-diacylglycerol synthase (1-16:1, 2-16:1), ER membrane | H+ + phosphatidate (1-16:1, 2-16:1) + CTP -> diphosphate + CDP-diacylglycerol (1-16:1, 2-16:1) | endoplasmic reticulum membrane | 2.7.7.41 | G8BNL4_TETPH | -
CDP-diacylglycerol synthase (1-16:1, 2-16:1), ER membrane (reversible) | diphosphate + CDP-diacylglycerol (1-16:1, 2-16:1) -> H+ + phosphatidate (1-16:1, 2-16:1) + CTP | endoplasmic reticulum membrane | 2.7.7.41 | G8BNL4_TETPH | -
CDP-diacylglycerol synthase (1-16:0, 2-16:1), ER membrane | H+ + phosphatidate (1-16:0, 2-16:1) + CTP -> diphosphate + CDP-diacylglycerol (1-16:0, 2-16:1) | endoplasmic reticulum membrane | 2.7.7.41 | G8BNL4_TETPH | -
CDP-diacylglycerol synthase (1-16:0, 2-16:1), ER membrane (reversible) | diphosphate + CDP-diacylglycerol (1-16:0, 2-16:1) -> H+ + phosphatidate (1-16:0, 2-16:1) + CTP | endoplasmic reticulum membrane | 2.7.7.41 | G8BNL4_TETPH | -
PA phosphatase (1-16:0, 2-16:1), ER membrane | H2O + phosphatidate (1-16:0, 2-16:1) -> phosphate + diglyceride (1-16:0, 2-16:1) | endoplasmic reticulum membrane | 3.1.3.4 | G8BQK7_TETPH | -
DAG kinase (1-16:0, 2-16:1), ER membrane | diglyceride (1-16:0, 2-16:1) + CTP -> H+ + phosphatidate (1-16:0, 2-16:1) + CDP | endoplasmic reticulum membrane | 2.7.1.174 | G8BVM4_TETPH | -
ethanolaminephosphotransferase (1-16:0, 2-16:1), ER membrane | diglyceride (1-16:0, 2-16:1) + CDP-ethanolamine -> H+ + CMP + phosphatidylethanolamine (1-16:0, 2-16:1) | endoplasmic reticulum membrane | 2.7.8.1, 2.7.8.2 | G8BXL8_TETPH | -
PE methyltransferase (1-16:0, 2-16:1), ER membrane (arm) | phosphatidylethanolamine (1-16:0, 2-16:1) + S-adenosyl-L-methionine -> pmet_r_2488 | endoplasmic reticulum membrane | - | G8BUQ4_TETPH or G8BUV1_TETPH or G8BZJ2_TETPH | -
PE methyltransferase (1-16:0, 2-16:1), ER membrane (No1) | pmet_r_2488 [endoplasmic reticulum membrane] + 3.9683e-05 prot_G8BUQ4 [cytoplasm] -> H+ [endoplasmic reticulum membrane] + S-adenosyl-L-homocysteine [endoplasmic reticulum membrane] + phosphatidyl-N-methylethanolamine (1-16:0, 2-16:1) [endoplasmic reticulum membrane] | several | - | G8BUQ4_TETPH | -
phosphatidyl-N-methylethanolamine methyltransferase (1-16:0, 2-16:1), ER membrane (No1) | S-adenosyl-L-methionine [endoplasmic reticulum membrane] + phosphatidyl-N-methylethanolamine (1-16:0, 2-16:1) [endoplasmic reticulum membrane] + 3.9683e-05 prot_G8BUQ4 [cytoplasm] -> H+ [endoplasmic reticulum membrane] + S-adenosyl-L-homocysteine [endoplasmic reticulum membrane] + phosphatidyl-N,N-dimethylethanolamine (1-16:0, 2-16:1) [endoplasmic reticulum membrane] | several | - | G8BUQ4_TETPH | -
phosphatidyl-N,N-dimethylethanolamine methyltransferase (1-16:0, 2-16:1), ER membrane (No1) | S-adenosyl-L-methionine [endoplasmic reticulum membrane] + phosphatidyl-N,N-dimethylethanolamine (1-16:0, 2-16:1) [endoplasmic reticulum membrane] + 3.9683e-05 prot_G8BUQ4 [cytoplasm] -> H+ [endoplasmic reticulum membrane] + S-adenosyl-L-homocysteine [endoplasmic reticulum membrane] + phosphatidylcholine (1-16:0, 2-16:1) [endoplasmic reticulum membrane] | several | - | G8BUQ4_TETPH | -
PE methyltransferase (1-16:0, 2-16:1), ER membrane (No2) | pmet_r_2488 [endoplasmic reticulum membrane] + 9.7012e-06 prot_G8BUV1 [cytoplasm] -> H+ [endoplasmic reticulum membrane] + S-adenosyl-L-homocysteine [endoplasmic reticulum membrane] + phosphatidyl-N-methylethanolamine (1-16:0, 2-16:1) [endoplasmic reticulum membrane] | several | - | G8BUV1_TETPH | -
PE methyltransferase (1-16:0, 2-16:1), ER membrane (No3) | pmet_r_2488 [endoplasmic reticulum membrane] + 9.7012e-06 prot_G8BZJ2 [cytoplasm] -> H+ [endoplasmic reticulum membrane] + S-adenosyl-L-homocysteine [endoplasmic reticulum membrane] + phosphatidyl-N-methylethanolamine (1-16:0, 2-16:1) [endoplasmic reticulum membrane] | several | - | G8BZJ2_TETPH | -
cholinephosphotransferase (1-16:0, 2-16:1), ER membrane | diglyceride (1-16:0, 2-16:1) + CDP-choline -> H+ + CMP + phosphatidylcholine (1-16:0, 2-16:1) | endoplasmic reticulum membrane | 2.7.8.1, 2.7.8.2 | G8BXL8_TETPH | -
CDP-diacylglycerol synthase (1-18:0, 2-16:1), ER membrane | H+ + phosphatidate (1-18:0, 2-16:1) + CTP -> diphosphate + CDP-diacylglycerol (1-18:0, 2-16:1) | endoplasmic reticulum membrane | 2.7.7.41 | G8BNL4_TETPH | -
CDP-diacylglycerol synthase (1-18:0, 2-16:1), ER membrane (reversible) | diphosphate + CDP-diacylglycerol (1-18:0, 2-16:1) -> H+ + phosphatidate (1-18:0, 2-16:1) + CTP | endoplasmic reticulum membrane | 2.7.7.41 | G8BNL4_TETPH | -
PA phosphatase (1-18:0, 2-16:1), ER membrane | H2O + phosphatidate (1-18:0, 2-16:1) -> phosphate + diglyceride (1-18:0, 2-16:1) | endoplasmic reticulum membrane | 3.1.3.4 | G8BQK7_TETPH | -
DAG kinase (1-18:0, 2-16:1), ER membrane | diglyceride (1-18:0, 2-16:1) + CTP -> H+ + phosphatidate (1-18:0, 2-16:1) + CDP | endoplasmic reticulum membrane | 2.7.1.174 | G8BVM4_TETPH | -
ethanolaminephosphotransferase (1-18:0, 2-16:1), ER membrane | diglyceride (1-18:0, 2-16:1) + CDP-ethanolamine -> H+ + CMP + phosphatidylethanolamine (1-18:0, 2-16:1) | endoplasmic reticulum membrane | 2.7.8.1, 2.7.8.2 | G8BXL8_TETPH | -
PE methyltransferase (1-18:0, 2-16:1), ER membrane (arm) | S-adenosyl-L-methionine + phosphatidylethanolamine (1-18:0, 2-16:1) -> pmet_r_2490 | endoplasmic reticulum membrane | - | G8BUQ4_TETPH or G8BUV1_TETPH or G8BZJ2_TETPH | -
PE methyltransferase (1-18:0, 2-16:1), ER membrane (No1) | 3.9683e-05 prot_G8BUQ4 [cytoplasm] + pmet_r_2490 [endoplasmic reticulum membrane] -> H+ [endoplasmic reticulum membrane] + S-adenosyl-L-homocysteine [endoplasmic reticulum membrane] + phosphatidyl-N-methylethanolamine (1-18:0, 2-16:1) [endoplasmic reticulum membrane] | several | - | G8BUQ4_TETPH | -
phosphatidyl-N-methylethanolamine methyltransferase (1-18:0, 2-16:1), ER membrane (No1) | S-adenosyl-L-methionine [endoplasmic reticulum membrane] + phosphatidyl-N-methylethanolamine (1-18:0, 2-16:1) [endoplasmic reticulum membrane] + 3.9683e-05 prot_G8BUQ4 [cytoplasm] -> H+ [endoplasmic reticulum membrane] + S-adenosyl-L-homocysteine [endoplasmic reticulum membrane] + phosphatidyl-N,N-dimethylethanolamine (1-18:0, 2-16:1) [endoplasmic reticulum membrane] | several | - | G8BUQ4_TETPH | -
phosphatidyl-N,N-dimethylethanolamine methyltransferase (1-18:0, 2-16:1), ER membrane (No1) | S-adenosyl-L-methionine [endoplasmic reticulum membrane] + phosphatidyl-N,N-dimethylethanolamine (1-18:0, 2-16:1) [endoplasmic reticulum membrane] + 3.9683e-05 prot_G8BUQ4 [cytoplasm] -> H+ [endoplasmic reticulum membrane] + S-adenosyl-L-homocysteine [endoplasmic reticulum membrane] + phosphatidylcholine (1-18:0, 2-16:1) [endoplasmic reticulum membrane] | several | - | G8BUQ4_TETPH | -
PE methyltransferase (1-18:0, 2-16:1), ER membrane (No2) | 9.7012e-06 prot_G8BUV1 [cytoplasm] + pmet_r_2490 [endoplasmic reticulum membrane] -> H+ [endoplasmic reticulum membrane] + S-adenosyl-L-homocysteine [endoplasmic reticulum membrane] + phosphatidyl-N-methylethanolamine (1-18:0, 2-16:1) [endoplasmic reticulum membrane] | several | - | G8BUV1_TETPH | -
PE methyltransferase (1-18:0, 2-16:1), ER membrane (No3) | 9.7012e-06 prot_G8BZJ2 [cytoplasm] + pmet_r_2490 [endoplasmic reticulum membrane] -> H+ [endoplasmic reticulum membrane] + S-adenosyl-L-homocysteine [endoplasmic reticulum membrane] + phosphatidyl-N-methylethanolamine (1-18:0, 2-16:1) [endoplasmic reticulum membrane] | several | - | G8BZJ2_TETPH | -
cholinephosphotransferase (1-18:0, 2-16:1), ER membrane | diglyceride (1-18:0, 2-16:1) + CDP-choline -> H+ + CMP + phosphatidylcholine (1-18:0, 2-16:1) | endoplasmic reticulum membrane | 2.7.8.1, 2.7.8.2 | G8BXL8_TETPH | -
CDP-diacylglycerol synthase (1-18:1, 2-16:1), ER membrane | H+ + phosphatidate (1-18:1, 2-16:1) + CTP -> diphosphate + CDP-diacylglycerol (1-18:1, 2-16:1) | endoplasmic reticulum membrane | 2.7.7.41 | G8BNL4_TETPH | -
CDP-diacylglycerol synthase (1-18:1, 2-16:1), ER membrane (reversible) | diphosphate + CDP-diacylglycerol (1-18:1, 2-16:1) -> H+ + phosphatidate (1-18:1, 2-16:1) + CTP | endoplasmic reticulum membrane | 2.7.7.41 | G8BNL4_TETPH | -
PA phosphatase (1-18:1, 2-16:1), ER membrane | H2O + phosphatidate (1-18:1, 2-16:1) -> phosphate + diglyceride (1-18:1, 2-16:1) | endoplasmic reticulum membrane | 3.1.3.4 | G8BQK7_TETPH | -
DAG kinase (1-18:1, 2-16:1), ER membrane | diglyceride (1-18:1, 2-16:1) + CTP -> H+ + phosphatidate (1-18:1, 2-16:1) + CDP | endoplasmic reticulum membrane | 2.7.1.174 | G8BVM4_TETPH | -
ethanolaminephosphotransferase (1-18:1, 2-16:1), ER membrane | diglyceride (1-18:1, 2-16:1) + CDP-ethanolamine -> H+ + CMP + phosphatidylethanolamine (1-18:1, 2-16:1) | endoplasmic reticulum membrane | 2.7.8.1, 2.7.8.2 | G8BXL8_TETPH | -
PE methyltransferase (1-18:1, 2-16:1), ER membrane (arm) | S-adenosyl-L-methionine + phosphatidylethanolamine (1-18:1, 2-16:1) -> pmet_r_2491 | endoplasmic reticulum membrane | - | G8BUQ4_TETPH or G8BUV1_TETPH or G8BZJ2_TETPH | -
PE methyltransferase (1-18:1, 2-16:1), ER membrane (No1) | 3.9683e-05 prot_G8BUQ4 [cytoplasm] + pmet_r_2491 [endoplasmic reticulum membrane] -> H+ [endoplasmic reticulum membrane] + S-adenosyl-L-homocysteine [endoplasmic reticulum membrane] + phosphatidyl-N-methylethanolamine (1-18:1, 2-16:1) [endoplasmic reticulum membrane] | several | - | G8BUQ4_TETPH | -
phosphatidyl-N-methylethanolamine methyltransferase (1-18:1, 2-16:1), ER membrane (No1) | S-adenosyl-L-methionine [endoplasmic reticulum membrane] + phosphatidyl-N-methylethanolamine (1-18:1, 2-16:1) [endoplasmic reticulum membrane] + 3.9683e-05 prot_G8BUQ4 [cytoplasm] -> H+ [endoplasmic reticulum membrane] + S-adenosyl-L-homocysteine [endoplasmic reticulum membrane] + phosphatidyl-N,N-dimethylethanolamine (1-18:1, 2-16:1) [endoplasmic reticulum membrane] | several | - | G8BUQ4_TETPH | -
phosphatidyl-N,N-dimethylethanolamine methyltransferase (1-18:1, 2-16:1), ER membrane (No1) | S-adenosyl-L-methionine [endoplasmic reticulum membrane] + phosphatidyl-N,N-dimethylethanolamine (1-18:1, 2-16:1) [endoplasmic reticulum membrane] + 3.9683e-05 prot_G8BUQ4 [cytoplasm] -> H+ [endoplasmic reticulum membrane] + S-adenosyl-L-homocysteine [endoplasmic reticulum membrane] + phosphatidylcholine (1-18:1, 2-16:1) [endoplasmic reticulum membrane] | several | - | G8BUQ4_TETPH | -
PE methyltransferase (1-18:1, 2-16:1), ER membrane (No2) | 9.7012e-06 prot_G8BUV1 [cytoplasm] + pmet_r_2491 [endoplasmic reticulum membrane] -> H+ [endoplasmic reticulum membrane] + S-adenosyl-L-homocysteine [endoplasmic reticulum membrane] + phosphatidyl-N-methylethanolamine (1-18:1, 2-16:1) [endoplasmic reticulum membrane] | several | - | G8BUV1_TETPH | -
PE methyltransferase (1-18:1, 2-16:1), ER membrane (No3) | 9.7012e-06 prot_G8BZJ2 [cytoplasm] + pmet_r_2491 [endoplasmic reticulum membrane] -> H+ [endoplasmic reticulum membrane] + S-adenosyl-L-homocysteine [endoplasmic reticulum membrane] + phosphatidyl-N-methylethanolamine (1-18:1, 2-16:1) [endoplasmic reticulum membrane] | several | - | G8BZJ2_TETPH | -
cholinephosphotransferase (1-18:1, 2-16:1), ER membrane | diglyceride (1-18:1, 2-16:1) + CDP-choline -> H+ + CMP + phosphatidylcholine (1-18:1, 2-16:1) | endoplasmic reticulum membrane | 2.7.8.1, 2.7.8.2 | G8BXL8_TETPH | -
CDP-diacylglycerol synthase (1-16:0, 2-18:1), ER membrane | H+ + phosphatidate (1-16:0, 2-18:1) + CTP -> diphosphate + CDP-diacylglycerol (1-16:0, 2-18:1) | endoplasmic reticulum membrane | 2.7.7.41 | G8BNL4_TETPH | -
CDP-diacylglycerol synthase (1-16:0, 2-18:1), ER membrane (reversible) | diphosphate + CDP-diacylglycerol (1-16:0, 2-18:1) -> H+ + phosphatidate (1-16:0, 2-18:1) + CTP | endoplasmic reticulum membrane | 2.7.7.41 | G8BNL4_TETPH | -
PA phosphatase (1-16:0, 2-18:1), ER membrane | H2O + phosphatidate (1-16:0, 2-18:1) -> phosphate + diglyceride (1-16:0, 2-18:1) | endoplasmic reticulum membrane | 3.1.3.4 | G8BQK7_TETPH | -
DAG kinase (1-16:0, 2-18:1), ER membrane | diglyceride (1-16:0, 2-18:1) + CTP -> H+ + phosphatidate (1-16:0, 2-18:1) + CDP | endoplasmic reticulum membrane | 2.7.1.174 | G8BVM4_TETPH | -
ethanolaminephosphotransferase (1-16:0, 2-18:1), ER membrane | diglyceride (1-16:0, 2-18:1) + CDP-ethanolamine -> H+ + CMP + phosphatidylethanolamine (1-16:0, 2-18:1) | endoplasmic reticulum membrane | 2.7.8.1, 2.7.8.2 | G8BXL8_TETPH | -
PE methyltransferase (1-16:0, 2-18:1), ER membrane (arm) | S-adenosyl-L-methionine + phosphatidylethanolamine (1-16:0, 2-18:1) -> pmet_r_2492 | endoplasmic reticulum membrane | - | G8BUQ4_TETPH or G8BUV1_TETPH or G8BZJ2_TETPH | -
PE methyltransferase (1-16:0, 2-18:1), ER membrane (No1) | 3.9683e-05 prot_G8BUQ4 [cytoplasm] + pmet_r_2492 [endoplasmic reticulum membrane] -> H+ [endoplasmic reticulum membrane] + S-adenosyl-L-homocysteine [endoplasmic reticulum membrane] + phosphatidyl-N-methylethanolamine (1-16:0, 2-18:1) [endoplasmic reticulum membrane] | several | - | G8BUQ4_TETPH | -
phosphatidyl-N-methylethanolamine methyltransferase (1-16:0, 2-18:1), ER membrane (No1) | S-adenosyl-L-methionine [endoplasmic reticulum membrane] + phosphatidyl-N-methylethanolamine (1-16:0, 2-18:1) [endoplasmic reticulum membrane] + 3.9683e-05 prot_G8BUQ4 [cytoplasm] -> H+ [endoplasmic reticulum membrane] + S-adenosyl-L-homocysteine [endoplasmic reticulum membrane] + phosphatidyl-N,N-dimethylethanolamine (1-16:0, 2-18:1) [endoplasmic reticulum membrane] | several | - | G8BUQ4_TETPH | -
phosphatidyl-N,N-dimethylethanolamine methyltransferase (1-16:0, 2-18:1), ER membrane (No1) | S-adenosyl-L-methionine [endoplasmic reticulum membrane] + phosphatidyl-N,N-dimethylethanolamine (1-16:0, 2-18:1) [endoplasmic reticulum membrane] + 3.9683e-05 prot_G8BUQ4 [cytoplasm] -> H+ [endoplasmic reticulum membrane] + S-adenosyl-L-homocysteine [endoplasmic reticulum membrane] + phosphatidylcholine (1-16:0, 2-18:1) [endoplasmic reticulum membrane] | several | - | G8BUQ4_TETPH | -
PE methyltransferase (1-16:0, 2-18:1), ER membrane (No2) | 9.7012e-06 prot_G8BUV1 [cytoplasm] + pmet_r_2492 [endoplasmic reticulum membrane] -> H+ [endoplasmic reticulum membrane] + S-adenosyl-L-homocysteine [endoplasmic reticulum membrane] + phosphatidyl-N-methylethanolamine (1-16:0, 2-18:1) [endoplasmic reticulum membrane] | several | - | G8BUV1_TETPH | -
PE methyltransferase (1-16:0, 2-18:1), ER membrane (No3) | 9.7012e-06 prot_G8BZJ2 [cytoplasm] + pmet_r_2492 [endoplasmic reticulum membrane] -> H+ [endoplasmic reticulum membrane] + S-adenosyl-L-homocysteine [endoplasmic reticulum membrane] + phosphatidyl-N-methylethanolamine (1-16:0, 2-18:1) [endoplasmic reticulum membrane] | several | - | G8BZJ2_TETPH | -
cholinephosphotransferase (1-16:0, 2-18:1), ER membrane | diglyceride (1-16:0, 2-18:1) + CDP-choline -> H+ + CMP + phosphatidylcholine (1-16:0, 2-18:1) | endoplasmic reticulum membrane | 2.7.8.1, 2.7.8.2 | G8BXL8_TETPH | -
CDP-diacylglycerol synthase (1-16:1, 2-18:1), ER membrane | H+ + phosphatidate (1-16:1, 2-18:1) + CTP -> diphosphate + CDP-diacylglycerol (1-16:1, 2-18:1) | endoplasmic reticulum membrane | 2.7.7.41 | G8BNL4_TETPH | -
CDP-diacylglycerol synthase (1-16:1, 2-18:1), ER membrane (reversible) | diphosphate + CDP-diacylglycerol (1-16:1, 2-18:1) -> H+ + phosphatidate (1-16:1, 2-18:1) + CTP | endoplasmic reticulum membrane | 2.7.7.41 | G8BNL4_TETPH | -
PA phosphatase (1-16:1, 2-18:1), ER membrane | H2O + phosphatidate (1-16:1, 2-18:1) -> phosphate + diglyceride (1-16:1, 2-18:1) | endoplasmic reticulum membrane | 3.1.3.4 | G8BQK7_TETPH | -
DAG kinase (1-16:1, 2-18:1), ER membrane | diglyceride (1-16:1, 2-18:1) + CTP -> H+ + phosphatidate (1-16:1, 2-18:1) + CDP | endoplasmic reticulum membrane | 2.7.1.174 | G8BVM4_TETPH | -
ethanolaminephosphotransferase (1-16:1, 2-18:1), ER membrane | diglyceride (1-16:1, 2-18:1) + CDP-ethanolamine -> H+ + CMP + phosphatidylethanolamine (1-16:1, 2-18:1) | endoplasmic reticulum membrane | 2.7.8.1, 2.7.8.2 | G8BXL8_TETPH | -
PE methyltransferase (1-16:1, 2-18:1), ER membrane (arm) | S-adenosyl-L-methionine + phosphatidylethanolamine (1-16:1, 2-18:1) -> pmet_r_2493 | endoplasmic reticulum membrane | - | G8BUQ4_TETPH or G8BUV1_TETPH or G8BZJ2_TETPH | -
PE methyltransferase (1-16:1, 2-18:1), ER membrane (No1) | 3.9683e-05 prot_G8BUQ4 [cytoplasm] + pmet_r_2493 [endoplasmic reticulum membrane] -> H+ [endoplasmic reticulum membrane] + S-adenosyl-L-homocysteine [endoplasmic reticulum membrane] + phosphatidyl-N-methylethanolamine (1-16:1, 2-18:1) [endoplasmic reticulum membrane] | several | - | G8BUQ4_TETPH | -
phosphatidyl-N-methylethanolamine methyltransferase (1-16:1, 2-18:1), ER membrane (No1) | S-adenosyl-L-methionine [endoplasmic reticulum membrane] + phosphatidyl-N-methylethanolamine (1-16:1, 2-18:1) [endoplasmic reticulum membrane] + 3.9683e-05 prot_G8BUQ4 [cytoplasm] -> H+ [endoplasmic reticulum membrane] + S-adenosyl-L-homocysteine [endoplasmic reticulum membrane] + phosphatidyl-N,N-dimethylethanolamine (1-16:1, 2-18:1) [endoplasmic reticulum membrane] | several | - | G8BUQ4_TETPH | -
phosphatidyl-N,N-dimethylethanolamine methyltransferase (1-16:1, 2-18:1), ER membrane (No1) | S-adenosyl-L-methionine [endoplasmic reticulum membrane] + phosphatidyl-N,N-dimethylethanolamine (1-16:1, 2-18:1) [endoplasmic reticulum membrane] + 3.9683e-05 prot_G8BUQ4 [cytoplasm] -> H+ [endoplasmic reticulum membrane] + S-adenosyl-L-homocysteine [endoplasmic reticulum membrane] + phosphatidylcholine (1-16:1, 2-18:1) [endoplasmic reticulum membrane] | several | - | G8BUQ4_TETPH | -
PE methyltransferase (1-16:1, 2-18:1), ER membrane (No2) | 9.7012e-06 prot_G8BUV1 [cytoplasm] + pmet_r_2493 [endoplasmic reticulum membrane] -> H+ [endoplasmic reticulum membrane] + S-adenosyl-L-homocysteine [endoplasmic reticulum membrane] + phosphatidyl-N-methylethanolamine (1-16:1, 2-18:1) [endoplasmic reticulum membrane] | several | - | G8BUV1_TETPH | -
PE methyltransferase (1-16:1, 2-18:1), ER membrane (No3) | 9.7012e-06 prot_G8BZJ2 [cytoplasm] + pmet_r_2493 [endoplasmic reticulum membrane] -> H+ [endoplasmic reticulum membrane] + S-adenosyl-L-homocysteine [endoplasmic reticulum membrane] + phosphatidyl-N-methylethanolamine (1-16:1, 2-18:1) [endoplasmic reticulum membrane] | several | - | G8BZJ2_TETPH | -
cholinephosphotransferase (1-16:1, 2-18:1), ER membrane | diglyceride (1-16:1, 2-18:1) + CDP-choline -> H+ + CMP + phosphatidylcholine (1-16:1, 2-18:1) | endoplasmic reticulum membrane | 2.7.8.1, 2.7.8.2 | G8BXL8_TETPH | -
CDP-diacylglycerol synthase (1-18:0, 2-18:1), ER membrane | H+ + phosphatidate (1-18:0, 2-18:1) + CTP -> diphosphate + CDP-diacylglycerol (1-18:0, 2-18:1) | endoplasmic reticulum membrane | 2.7.7.41 | G8BNL4_TETPH | -
CDP-diacylglycerol synthase (1-18:0, 2-18:1), ER membrane (reversible) | diphosphate + CDP-diacylglycerol (1-18:0, 2-18:1) -> H+ + phosphatidate (1-18:0, 2-18:1) + CTP | endoplasmic reticulum membrane | 2.7.7.41 | G8BNL4_TETPH | -
PA phosphatase (1-18:0, 2-18:1), ER membrane | H2O + phosphatidate (1-18:0, 2-18:1) -> phosphate + diglyceride (1-18:0, 2-18:1) | endoplasmic reticulum membrane | 3.1.3.4 | G8BQK7_TETPH | -
DAG kinase (1-18:0, 2-18:1), ER membrane | diglyceride (1-18:0, 2-18:1) + CTP -> H+ + phosphatidate (1-18:0, 2-18:1) + CDP | endoplasmic reticulum membrane | 2.7.1.174 | G8BVM4_TETPH | -
ethanolaminephosphotransferase (1-18:0, 2-18:1), ER membrane | diglyceride (1-18:0, 2-18:1) + CDP-ethanolamine -> H+ + CMP + phosphatidylethanolamine (1-18:0, 2-18:1) | endoplasmic reticulum membrane | 2.7.8.1, 2.7.8.2 | G8BXL8_TETPH | -
PE methyltransferase (1-18:0, 2-18:1), ER membrane (arm) | S-adenosyl-L-methionine + phosphatidylethanolamine (1-18:0, 2-18:1) -> pmet_r_2494 | endoplasmic reticulum membrane | - | G8BUQ4_TETPH or G8BUV1_TETPH or G8BZJ2_TETPH | -
PE methyltransferase (1-18:0, 2-18:1), ER membrane (No1) | 3.9683e-05 prot_G8BUQ4 [cytoplasm] + pmet_r_2494 [endoplasmic reticulum membrane] -> H+ [endoplasmic reticulum membrane] + S-adenosyl-L-homocysteine [endoplasmic reticulum membrane] + phosphatidyl-N-methylethanolamine (1-18:0, 2-18:1) [endoplasmic reticulum membrane] | several | - | G8BUQ4_TETPH | -
phosphatidyl-N-methylethanolamine methyltransferase (1-18:0, 2-18:1), ER membrane (No1) | S-adenosyl-L-methionine [endoplasmic reticulum membrane] + phosphatidyl-N-methylethanolamine (1-18:0, 2-18:1) [endoplasmic reticulum membrane] + 3.9683e-05 prot_G8BUQ4 [cytoplasm] -> H+ [endoplasmic reticulum membrane] + S-adenosyl-L-homocysteine [endoplasmic reticulum membrane] + phosphatidyl-N,N-dimethylethanolamine (1-18:0, 2-18:1) [endoplasmic reticulum membrane] | several | - | G8BUQ4_TETPH | -
phosphatidyl-N,N-dimethylethanolamine methyltransferase (1-18:0, 2-18:1), ER membrane (No1) | S-adenosyl-L-methionine [endoplasmic reticulum membrane] + phosphatidyl-N,N-dimethylethanolamine (1-18:0, 2-18:1) [endoplasmic reticulum membrane] + 3.9683e-05 prot_G8BUQ4 [cytoplasm] -> H+ [endoplasmic reticulum membrane] + S-adenosyl-L-homocysteine [endoplasmic reticulum membrane] + phosphatidylcholine (1-18:0, 2-18:1) [endoplasmic reticulum membrane] | several | - | G8BUQ4_TETPH | -
PE methyltransferase (1-18:0, 2-18:1), ER membrane (No2) | 9.7012e-06 prot_G8BUV1 [cytoplasm] + pmet_r_2494 [endoplasmic reticulum membrane] -> H+ [endoplasmic reticulum membrane] + S-adenosyl-L-homocysteine [endoplasmic reticulum membrane] + phosphatidyl-N-methylethanolamine (1-18:0, 2-18:1) [endoplasmic reticulum membrane] | several | - | G8BUV1_TETPH | -
PE methyltransferase (1-18:0, 2-18:1), ER membrane (No3) | 9.7012e-06 prot_G8BZJ2 [cytoplasm] + pmet_r_2494 [endoplasmic reticulum membrane] -> H+ [endoplasmic reticulum membrane] + S-adenosyl-L-homocysteine [endoplasmic reticulum membrane] + phosphatidyl-N-methylethanolamine (1-18:0, 2-18:1) [endoplasmic reticulum membrane] | several | - | G8BZJ2_TETPH | -
cholinephosphotransferase (1-18:0, 2-18:1), ER membrane | diglyceride (1-18:0, 2-18:1) + CDP-choline -> H+ + CMP + phosphatidylcholine (1-18:0, 2-18:1) | endoplasmic reticulum membrane | 2.7.8.1, 2.7.8.2 | G8BXL8_TETPH | -
CDP-diacylglycerol synthase (1-18:1, 2-18:1), ER membrane | H+ + phosphatidate (1-18:1, 2-18:1) + CTP -> diphosphate + CDP-diacylglycerol (1-18:1, 2-18:1) | endoplasmic reticulum membrane | 2.7.7.41 | G8BNL4_TETPH | -
CDP-diacylglycerol synthase (1-18:1, 2-18:1), ER membrane (reversible) | diphosphate + CDP-diacylglycerol (1-18:1, 2-18:1) -> H+ + phosphatidate (1-18:1, 2-18:1) + CTP | endoplasmic reticulum membrane | 2.7.7.41 | G8BNL4_TETPH | -
PA phosphatase (1-18:1, 2-18:1), ER membrane | H2O + phosphatidate (1-18:1, 2-18:1) -> phosphate + diglyceride (1-18:1, 2-18:1) | endoplasmic reticulum membrane | 3.1.3.4 | G8BQK7_TETPH | -